A KEGG organism pathway
Organism: Rathayibacter rathayi (Prokaryotes > Bacteria > Actinomycetota > Rathayibacter)
Projected from a reference pathway through KEGG orthologs, so not all of it need apply to this organism.

Reactions
* Phosphatidate => CDP-diacylglycerol. CTP + Phosphatidate <=> Diphosphate + CDP-diacylglycerol (R01799, EC 2.7.7.41). Catalysed by phosphatidate cytidylyltransferase: C1O28_06705.
* 1,2-Diacyl-sn-glycerol => Phosphatidate. ATP + 1,2-Diacyl-sn-glycerol <=> ADP + Phosphatidate (R02240, EC 2.7.1.107). Catalysed by diacylglycerol kinase (ATP): C1O28_00280, C1O28_11460.
* sn-Glycero-3-phosphocholine => sn-Glycerol 3-phosphate + Choline. sn-Glycero-3-phosphocholine + H2O <=> Choline + sn-Glycerol 3-phosphate (R01030, EC 3.1.4.46). Catalysed by glycerophosphoryl diester phosphodiesterase: C1O28_05920, C1O28_02055.
* sn-Glycerol 3-phosphate <=> Glycerone phosphate. sn-Glycerol 3-phosphate + NAD+ <=> Glycerone phosphate + NADH + H+ (R00842, EC 1.1.1.94). Catalysed by glycerol-3-phosphate dehydrogenase (NAD(P)+): C1O28_07755.
* 1-Acyl-sn-glycerol 3-phosphate => Phosphatidate. Phosphatidate + CoA <=> 1-Acyl-sn-glycerol 3-phosphate + Acyl-CoA (R02241, EC 2.3.1.51). Catalysed by 1-acyl-sn-glycerol-3-phosphate acyltransferase: C1O28_08065, C1O28_04805.
* sn-Glycerol 3-phosphate <=> Glycerone phosphate. sn-Glycerol 3-phosphate + NADP+ <=> Glycerone phosphate + NADPH + H+ (R00844, EC 1.1.1.94). Catalysed by glycerol-3-phosphate dehydrogenase (NAD(P)+): C1O28_07755.
* sn-Glycerol 3-phosphate <=> Glycerone phosphate. sn-Glycerol 3-phosphate + FAD <=> Glycerone phosphate + FADH2 (R00848, EC 1.1.5.3). Catalysed by glycerol-3-phosphate dehydrogenase: C1O28_03155.
* sn-Glycero-3-phosphoethanolamine => Ethanolamine + sn-Glycerol 3-phosphate. sn-Glycero-3-phosphoethanolamine + H2O <=> Ethanolamine + sn-Glycerol 3-phosphate (R01470, EC 3.1.4.46). Catalysed by glycerophosphoryl diester phosphodiesterase: C1O28_05920, C1O28_02055.
* CDP-diacylglycerol => Phosphatidylglycerophosphate. CDP-diacylglycerol + sn-Glycerol 3-phosphate <=> CMP + Phosphatidylglycerophosphate (R01801, EC 2.7.8.5). Catalysed by CDP-diacylglycerol---glycerol-3-phosphate 3-phosphatidyltransferase: pgsA (C1O28_04175).
* CDP-diacylglycerol + Phosphatidylglycerol => Cardiolipin. Phosphatidylglycerol + CDP-diacylglycerol <=> Cardiolipin + CMP (R02030, EC 2.7.8.41). Catalysed by cardiolipin synthase (CMP-forming): C1O28_04755.
* Phosphatidylglycerol => Cardiolipin. 2 Phosphatidylglycerol <=> Cardiolipin + Glycerol (R07390, EC 2.7.8.-). Catalysed by cardiolipin synthase A/B: cls (C1O28_11375).

This pathway is Glycerophospholipid metabolism - Rathayibacter rathayi.
KEGG pathway rry00564
Class: Metabolism > Lipid metabolism
